Cell Envelope Biosynthesis in Desulfuribacillus alkaliarsenatis AHT28
Subsystem of EMBL GEMs Desulfuribacillus alkaliarsenatis AHT28, a genome-scale metabolic model of Desulfuribacillus alkaliarsenatis AHT28. It holds 86 reactions and 31 genes.
The model file names no subsystems; reactions are grouped by the subsystem or pathway that their identifiers have in BiGG, VMH, KEGG or MetaCyc, so a group may be only a fragment of its pathway.

reaction | equation | compartment | EC | gene rule | PMID
3OAR40: 3-oxoacyl-[acyl-carrier-protein] reductase (n-C4:0) | Acetoacetyl-ACP + H+ + NADPH <=> (3R)-3-Hydroxyacyl-[acyl-carrier protein] + NADP+ | cytosol | 1.1.1.100 | WP_069644282.1 | -
3HAD40: 3-hydroxyacyl-[acyl-carrier-protein] dehydratase (n-C4:0) | (3R)-3-Hydroxyacyl-[acyl-carrier protein] => But-2-enoyl-[acyl-carrier protein] + H2O | cytosol | 4.2.1.58 | WP_069643381.1 | -
EAR40x: Enoyl-[acyl-carrier-protein] reductase (NADH) (n-C4:0) | But-2-enoyl-[acyl-carrier protein] + H+ + NADH => Butyryl-ACP (n-C4:0ACP) + NAD+ | cytosol | 2.3.1.- | WP_069642050.1 | -
3OAS60: 3-oxoacyl-[acyl-carrier-protein] synthase (n-C6:0) | Butyryl-ACP (n-C4:0ACP) + H+ + Malonyl-[acyl-carrier protein] => 3-Oxohexanoyl-[acyl-carrier protein] + Acyl carrier protein + CO2 | cytosol | 2.3.1.86 | WP_069642049.1 or WP_069642054.1 | -
3OAR60: 3-oxoacyl-[acyl-carrier-protein] reductase (n-C6:0) | 3-Oxohexanoyl-[acyl-carrier protein] + H+ + NADPH <=> (R)-3-Hydroxyhexanoyl-[acyl-carrier protein] + NADP+ | cytosol | 2.3.1.86 | WP_069644282.1 | -
3HAD60: 3-hydroxyacyl-[acyl-carrier-protein] dehydratase (n-C6:0) | (R)-3-Hydroxyhexanoyl-[acyl-carrier protein] => H2O + Trans-Hex-2-enoyl-[acyl-carrier protein] | cytosol | 4.2.1.59 | WP_069643381.1 | -
EAR60x: Enoyl-[acyl-carrier-protein] reductase (NADH) (n-C6:0) | H+ + NADH + Trans-Hex-2-enoyl-[acyl-carrier protein] => Hexanoyl-ACP (n-C6:0ACP) + NAD+ | cytosol | 2.3.1.- | WP_069642050.1 | -
3OAS80: 3-oxoacyl-[acyl-carrier-protein] synthase (n-C8:0) | H+ + Hexanoyl-ACP (n-C6:0ACP) + Malonyl-[acyl-carrier protein] => 3-Oxooctanoyl-[acyl-carrier protein] + Acyl carrier protein + CO2 | cytosol | 2.3.1.86 | WP_069642049.1 or WP_069642054.1 | -
3OAR80: 3-oxoacyl-[acyl-carrier-protein] reductase (n-C8:0) | 3-Oxooctanoyl-[acyl-carrier protein] + H+ + NADPH <=> (R)-3-Hydroxyoctanoyl-[acyl-carrier protein] + NADP+ | cytosol | 2.3.1.86 | WP_069644282.1 | -
3HAD80: 3-hydroxyacyl-[acyl-carrier-protein] dehydratase (n-C8:0) | (R)-3-Hydroxyoctanoyl-[acyl-carrier protein] => H2O + Trans-Oct-2-enoyl-[acyl-carrier protein] | cytosol | 4.2.1.59 | WP_069643381.1 | -
EAR80x: Enoyl-[acyl-carrier-protein] reductase (NADH) (n-C8:0) | H+ + NADH + Trans-Oct-2-enoyl-[acyl-carrier protein] => NAD+ + Octanoyl-ACP (n-C8:0ACP) | cytosol | 2.3.1.- | WP_069642050.1 | -
3OAS100: 3-oxoacyl-[acyl-carrier-protein] synthase (n-C10:0) | H+ + Malonyl-[acyl-carrier protein] + Octanoyl-ACP (n-C8:0ACP) => 3-Oxodecanoyl-[acyl-carrier protein] + Acyl carrier protein + CO2 | cytosol | 2.3.1.86 | WP_069642049.1 or WP_069642054.1 | -
3OAR100: 3-oxoacyl-[acyl-carrier-protein] reductase (n-C10:0) | 3-Oxodecanoyl-[acyl-carrier protein] + H+ + NADPH <=> (R)-3-Hydroxydecanoyl-[acyl-carrier protein] + NADP+ | cytosol | 2.3.1.86 | WP_069644282.1 | -
3HAD100: 3-hydroxyacyl-[acyl-carrier-protein] dehydratase (n-C10:0) | (R)-3-Hydroxydecanoyl-[acyl-carrier protein] => H2O + Trans-Dec-2-enoyl-[acyl-carrier protein] | cytosol | 4.2.1.59 | WP_069643381.1 | -
EAR100x: Enoyl-[acyl-carrier-protein] reductase (NADH) (n-C10:0) | H+ + NADH + Trans-Dec-2-enoyl-[acyl-carrier protein] => Decanoyl-ACP (n-C10:0ACP) + NAD+ | cytosol | 2.3.1.- | WP_069642050.1 | -
3OAS120: 3-oxoacyl-[acyl-carrier-protein] synthase (n-C12:0) | Decanoyl-ACP (n-C10:0ACP) + H+ + Malonyl-[acyl-carrier protein] => 3-Oxododecanoyl-[acyl-carrier protein] + Acyl carrier protein + CO2 | cytosol | 2.3.1.86 | WP_069642049.1 or WP_069642054.1 | -
3OAR120: 3-oxoacyl-[acyl-carrier-protein] reductase (n-C12:0) | 3-Oxododecanoyl-[acyl-carrier protein] + H+ + NADPH <=> (R)-3-Hydroxydodecanoyl-[acyl-carrier protein] + NADP+ | cytosol | 2.3.1.86 | WP_069644282.1 | -
3HAD120: 3-hydroxyacyl-[acyl-carrier-protein] dehydratase (n-C12:0) | (R)-3-Hydroxydodecanoyl-[acyl-carrier protein] => H2O + Trans-Dodec-2-enoyl-[acyl-carrier protein] | cytosol | 4.2.1.59 | WP_069643381.1 | -
EAR120x: Enoyl-[acyl-carrier-protein] reductase (NADH) (n-C12:0) | H+ + NADH + Trans-Dodec-2-enoyl-[acyl-carrier protein] => Dodecanoyl-ACP (n-C12:0ACP) + NAD+ | cytosol | 2.3.1.- | WP_069642050.1 | -
3OAS140: 3-oxoacyl-[acyl-carrier-protein] synthase (n-C14:0) | Dodecanoyl-ACP (n-C12:0ACP) + H+ + Malonyl-[acyl-carrier protein] => 3-Oxotetradecanoyl-[acyl-carrier protein] + Acyl carrier protein + CO2 | cytosol | 2.3.1.86 | WP_069642049.1 or WP_069642054.1 | -
3OAR140: 3-oxoacyl-[acyl-carrier-protein] reductase (n-C14:0) | 3-Oxotetradecanoyl-[acyl-carrier protein] + H+ + NADPH <=> (R)-3-Hydroxytetradecanoyl-[acyl-carrier protein] + NADP+ | cytosol | 2.3.1.86 | WP_069644282.1 | -
3HAD140: 3-hydroxyacyl-[acyl-carrier-protein] dehydratase (n-C14:0) | (R)-3-Hydroxytetradecanoyl-[acyl-carrier protein] => H2O + Trans-Tetradec-2-enoyl-[acyl-carrier protein] | cytosol | 4.2.1.59 | WP_069643381.1 | -
EAR140x: Enoyl-[acyl-carrier-protein] reductase (NADH) (n-C14:0) | H+ + NADH + Trans-Tetradec-2-enoyl-[acyl-carrier protein] => Myristoyl-ACP (n-C14:0ACP) + NAD+ | cytosol | 2.3.1.- | WP_069642050.1 | -
3OAS160: 3-oxoacyl-[acyl-carrier-protein] synthase (n-C16:0) | H+ + Malonyl-[acyl-carrier protein] + Myristoyl-ACP (n-C14:0ACP) => 3-Oxohexadecanoyl-[acyl-carrier protein] + Acyl carrier protein + CO2 | cytosol | 2.3.1.86 | WP_069642049.1 or WP_069642054.1 | -
3OAR160: 3-oxoacyl-[acyl-carrier-protein] reductase (n-C16:0) | 3-Oxohexadecanoyl-[acyl-carrier protein] + H+ + NADPH <=> R-3-hydroxypalmitoyl-[acyl-carrier protein] + NADP+ | cytosol | 2.3.1.86 | WP_069644282.1 | -
3HAD160: 3-hydroxyacyl-[acyl-carrier-protein] dehydratase (n-C16:0) | R-3-hydroxypalmitoyl-[acyl-carrier protein] => H2O + Trans-Hexadec-2-enoyl-[acyl-carrier protein] | cytosol | 4.2.1.59 | WP_069643381.1 | -
EAR160x: Enoyl-[acyl-carrier-protein] reductase (NADH) (n-C16:0) | H+ + NADH + Trans-Hexadec-2-enoyl-[acyl-carrier protein] => NAD+ + Palmitoyl-ACP (n-C16:0ACP) | cytosol | 1.3.1.9 | WP_069642050.1 | -
3OAS180: 3-oxoacyl-[acyl-carrier-protein] synthase (n-C18:0) | H+ + Malonyl-[acyl-carrier protein] + Palmitoyl-ACP (n-C16:0ACP) => 3-Oxooctadecanoyl-[acyl-carrier protein] + Acyl carrier protein + CO2 | cytosol | 2.3.1.41 | WP_069642049.1 or WP_069642054.1 | -
3OAR180: 3-oxoacyl-[acyl-carrier-protein] reductase (n-C18:0) | 3-Oxooctadecanoyl-[acyl-carrier protein] + H+ + NADPH <=> (R)-3-Hydroxyoctadecanoyl-[acyl-carrier protein] + NADP+ | cytosol | 1.1.1.100 | WP_069644282.1 | -
3HAD180: 3-hydroxyacyl-[acyl-carrier-protein] dehydratase (n-C18:0) | (R)-3-Hydroxyoctadecanoyl-[acyl-carrier protein] => H2O + Trans-octadec-2-enoyl-[acyl-carrier protein] | cytosol | 4.2.1.61 | WP_069643381.1 | -
EAR180x: Enoyl-[acyl-carrier-protein] reductase (NADH) (n-C18:0) | H+ + NADH + Trans-octadec-2-enoyl-[acyl-carrier protein] => NAD+ + Octadecanoyl-ACP (n-C18:0ACP) | cytosol | 1.3.1.9 | WP_069642050.1 | -
AACPS1: Acyl-[acyl-carrier-protein] synthetase (n-C14:0) | Acyl carrier protein + ATP + Tetradecanoate (n-C14:0) => AMP + Myristoyl-ACP (n-C14:0ACP) + Diphosphate | cytosol | 6.2.1.20 | - | -
AACPS2: Acyl-[acyl-carrier-protein] synthetase  (n-C14:1) | Acyl carrier protein + ATP + Tetradecenoate (n-C14:1) => AMP + Diphosphate + Cis-tetradec-7-enoyl-[acyl-carrier protein] (n-C14:1) | cytosol | 6.2.1.20 | - | -
3OAS161: 3-oxoacyl-[acyl-carrier-protein] synthase (n-C16:1) | H+ + Malonyl-[acyl-carrier protein] + Cis-tetradec-7-enoyl-[acyl-carrier protein] (n-C14:1) => 3-oxo-cis-palm-9-eoyl-[acyl-carrier protein] + Acyl carrier protein + CO2 | cytosol | 2.3.1.41 | WP_069642049.1 or WP_069642054.1 | -
3OAR161: 3-oxoacyl-[acyl-carrier-protein] reductase (n-C16:1) | 3-oxo-cis-palm-9-eoyl-[acyl-carrier protein] + H+ + NADPH => (R)-3-hydroxy-cis-palm-9-eoyl-[acyl-carrier protein] + NADP+ | cytosol | 1.1.1.100 | WP_069644282.1 | -
3HAD161: 3-hydroxyacyl-[acyl-carrier-protein] dehydratase (n-C16:1) | (R)-3-hydroxy-cis-palm-9-eoyl-[acyl-carrier protein] => H2O + Trans-3-cis-9-palmitoleoyl-[acyl-carrier protein] | cytosol | 4.2.1.61 | WP_069643381.1 | -
EAR161x: Enoyl-[acyl-carrier-protein] reductase (NADH) (n-C16:1) | H+ + NADH + Trans-3-cis-9-palmitoleoyl-[acyl-carrier protein] => Cis-hexadec-9-enoyl-[acyl-carrier protein] (n-C16:1) + NAD+ | cytosol | 1.3.1.9 | WP_069642050.1 | -
3OAS181: 3-oxoacyl-[acyl-carrier-protein] synthase (n-C18:1) | H+ + Cis-hexadec-9-enoyl-[acyl-carrier protein] (n-C16:1) + Malonyl-[acyl-carrier protein] => 3-oxo-cis-vacc-11-enoyl-[acyl-carrier protein] + Acyl carrier protein + CO2 | cytosol | 2.3.1.179 | WP_069642049.1 or WP_069642054.1 | -
3OAR181: 3-oxoacyl-[acyl-carrier-protein] reductase (n-C18:1) | 3-oxo-cis-vacc-11-enoyl-[acyl-carrier protein] + H+ + NADPH => (R)-3-hydroxy-cis-vacc-11-enoyl-[acyl-carrier protein] + NADP+ | cytosol | 1.1.1.100 | WP_069644282.1 | -
3HAD181: 3-hydroxyacyl-[acyl-carrier-protein] dehydratase (n-C18:1) | (R)-3-hydroxy-cis-vacc-11-enoyl-[acyl-carrier protein] => H2O + Trans-3-cis-11-vacceoyl-[acyl-carrier protein] | cytosol | 4.2.1.61 | WP_069643381.1 | -
EAR181x: Enoyl-[acyl-carrier-protein] reductase (NADH) (n-C18:1) | H+ + NADH + Trans-3-cis-11-vacceoyl-[acyl-carrier protein] => NAD+ + Cis-octadec-11-enoyl-[acyl-carrier protein] (n-C18:1) | cytosol | 1.3.1.9 | WP_069642050.1 | -
AACPS3: Acyl-[acyl-carrier-protein] synthetase  (n-C16:0) | Acyl carrier protein + ATP + Hexadecanoate (n-C16:0) => AMP + Palmitoyl-ACP (n-C16:0ACP) + Diphosphate | cytosol | 6.2.1.20 | - | -
AACPS4: Acyl-[acyl-carrier-protein] synthetase  (n-C16:1) | Acyl carrier protein + ATP + Hexadecenoate (n-C16:1) => AMP + Cis-hexadec-9-enoyl-[acyl-carrier protein] (n-C16:1) + Diphosphate | cytosol | - | - | -
AACPS5: Acyl-[acyl-carrier-protein] synthetase  (n-C18:1) | Acyl carrier protein + ATP + Octadecenoate (n-C18:1) => AMP + Cis-octadec-11-enoyl-[acyl-carrier protein] (n-C18:1) + Diphosphate | cytosol | - | - | -
AACPS6: Acyl-[acyl-carrier-protein] synthetase  (n-C18:0) | Acyl carrier protein + ATP + Octadecanoate (n-C18:0) => AMP + Octadecanoyl-ACP (n-C18:0ACP) + Diphosphate | cytosol | 6.2.1.20 | - | -
AACPS7: Acyl-[acyl-carrier-protein] synthetase  (n-C12:0) | Acyl carrier protein + ATP + Dodecanoate (n-C12:0) => AMP + Dodecanoyl-ACP (n-C12:0ACP) + Diphosphate | cytosol | 6.2.1. | - | -
T2DECAI: Trans-2-decenoyl-ACP isomerase | Trans-Dec-2-enoyl-[acyl-carrier protein] <=> Cis-dec-3-enoyl-[acyl-carrier protein] (n-C10:1) | cytosol | - | - | -
3OAS121: 3-oxoacyl-[acyl-carrier-protein] synthase (n-C12:1) | Cis-dec-3-enoyl-[acyl-carrier protein] (n-C10:1) + H+ + Malonyl-[acyl-carrier protein] => 3-oxo-cis-dodec-5-enoyl-[acyl-carrier protein] + Acyl carrier protein + CO2 | cytosol | 2.3.1.41 | WP_069642049.1 or WP_069642054.1 | -
3OAR121: 3-oxoacyl-[acyl-carrier-protein] reductase (n-C12:1) | 3-oxo-cis-dodec-5-enoyl-[acyl-carrier protein] + H+ + NADPH => (R)-3-hydroxy-cis-dodec-5-enoyl-[acyl-carrier protein] + NADP+ | cytosol | 1.1.1.100 | WP_069644282.1 | -
3HAD121: 3-hydroxyacyl-[acyl-carrier-protein] dehydratase (n-C12:1) | (R)-3-hydroxy-cis-dodec-5-enoyl-[acyl-carrier protein] => H2O + Trans-3-cis-5-dodecenoyl-[acyl-carrier protein] | cytosol | 4.2.1.61 | WP_069643381.1 | -
EAR121x: Enoyl-[acyl-carrier-protein] reductase (NADH) (n-C12:1) | H+ + NADH + Trans-3-cis-5-dodecenoyl-[acyl-carrier protein] => Cis-dodec-5-enoyl-[acyl-carrier protein] (n-C12:1) + NAD+ | cytosol | 1.3.1.9 | WP_069642050.1 | -
3OAS141: 3-oxoacyl-[acyl-carrier-protein] synthase (n-C14:1) | Cis-dodec-5-enoyl-[acyl-carrier protein] (n-C12:1) + H+ + Malonyl-[acyl-carrier protein] => 3-oxo-cis-myristol-7-eoyl-[acyl-carrier protein] + Acyl carrier protein + CO2 | cytosol | 2.3.1.41 | WP_069642049.1 or WP_069642054.1 | -
3OAR141: 3-oxoacyl-[acyl-carrier-protein] reductase (n-C14:1) | 3-oxo-cis-myristol-7-eoyl-[acyl-carrier protein] + H+ + NADPH => (R)-3-hydroxy-cis-myristol-7-eoyl-[acyl-carrier protein] + NADP+ | cytosol | 1.1.1.100 | WP_069644282.1 | -
3HAD141: 3-hydroxyacyl-[acyl-carrier-protein] dehydratase (n-C14:1) | (R)-3-hydroxy-cis-myristol-7-eoyl-[acyl-carrier protein] => H2O + Trans-3-cis-7-myristoleoyl-[acyl-carrier protein] | cytosol | 4.2.1.61 | WP_069643381.1 | -
EAR141x: Enoyl-[acyl-carrier-protein] reductase (NADH) (n-C14:1) | H+ + NADH + Trans-3-cis-7-myristoleoyl-[acyl-carrier protein] => NAD+ + Cis-tetradec-7-enoyl-[acyl-carrier protein] (n-C14:1) | cytosol | 1.3.1.9 | WP_069642050.1 | -
ALAALAr: D-alanine-D-alanine ligase (reversible) | 2 D-Alanine + ATP <=> ADP + D-Alanyl-D-alanine + H+ + Phosphate | cytosol | 6.3.2.4 | WP_069643258.1 or WP_069644070.1 | -
UGMDDS: UDP-N-acetylmuramoyl-L-alanyl-D-glutamyl-meso-2,6-diaminopimeloyl-D-alanyl-D-alanine synthetase | D-Alanyl-D-alanine + ATP + UDP-N-acetylmuramoyl-L-alanyl-D-gamma-glutamyl-meso-2,6-diaminopimelate => ADP + H+ + Phosphate + UDP-N-acetylmuramoyl-L-alanyl-D-glutamyl-meso-2,6-diaminopimeloyl-D-alanyl-D-alanine | cytosol | 6.3.2.10 | WP_069642220.1 or WP_084019428.1 | -
PAPPT3: Phospho-N-acetylmuramoyl-pentapeptide-transferase (meso-2,6-diaminopimelate) | Undecaprenyl phosphate + UDP-N-acetylmuramoyl-L-alanyl-D-glutamyl-meso-2,6-diaminopimeloyl-D-alanyl-D-alanine => Undecaprenyl-diphospho-N-acetylmuramoyl-L-alanyl-D-glutamyl-meso-2,6-diaminopimeloyl-D-alanyl-D-alanine + UMP | cytosol | 2.7.8.13 | WP_069643996.1 | -
UAGPT3: UDP-N-acetylglucosamine-N-acetylmuramyl-(pentapeptide)pyrophosphoryl-undecaprenol N-acetylglucosamine transferase | UDP-N-acetyl-D-glucosamine + Undecaprenyl-diphospho-N-acetylmuramoyl-L-alanyl-D-glutamyl-meso-2,6-diaminopimeloyl-D-alanyl-D-alanine => H+ + Undecaprenyl-diphospho-N-acetylmuramoyl-(N-acetylglucosamine)-L-ala-D-glu-meso-2,6-diaminopimeloyl-D-ala-D-ala + UDP | cytosol | 2.4.1.227 | WP_069643047.1 or WP_069643993.1 | -
ETHAAL: Ethanolamine ammonia-lyase | Ethanolamine => Acetaldehyde + Ammonium | cytosol | 4.3.1.7 | - | -
FACOAL141t2pp: Fatty-acid-CoA ligase (tetradecenoate transport via vectoral Co-A coupling) | ATP [cytosol] + CoA [cytosol] + H+ [periplasm] + Tetradecenoate (n-C14:1) [periplasm] => AMP [cytosol] + H+ [cytosol] + Diphosphate [cytosol] + Tetradecenoyl-CoA (n-C14:1CoA) [cytosol] | several | - | - | -
FACOAE141: Fatty-acid-CoA thioesterase (tetradecenoate) | H2O + Tetradecenoyl-CoA (n-C14:1CoA) => CoA + H+ + Tetradecenoate (n-C14:1) | cytosol | - | - | -
FACOAL161t2pp: Fatty-acid-CoA ligase (hexadecenoate transport via vectoral Co-A coupling) | ATP [cytosol] + CoA [cytosol] + H+ [periplasm] + Hexadecenoate (n-C16:1) [periplasm] => AMP [cytosol] + H+ [cytosol] + Hexadecenoyl-CoA (n-C16:1CoA) [cytosol] + Diphosphate [cytosol] | several | - | - | -
G1PACT: Glucosamine-1-phosphate N-acetyltransferase | Acetyl-CoA + D-Glucosamine 1-phosphate => N-Acetyl-D-glucosamine 1-phosphate + CoA + H+ | cytosol | 2.3.1.157 | WP_069644319.1 | -
UAGDP: UDP-N-acetylglucosamine diphosphorylase | N-Acetyl-D-glucosamine 1-phosphate + H+ + UTP => Diphosphate + UDP-N-acetyl-D-glucosamine | cytosol | 2.7.7.23 | WP_069644319.1 | -
UAGCVT: UDP-N-acetylglucosamine 1-carboxyvinyltransferase | Phosphoenolpyruvate + UDP-N-acetyl-D-glucosamine => Phosphate + UDP-N-acetyl-3-O-(1-carboxyvinyl)-D-glucosamine | cytosol | 2.5.1.7 | WP_069643342.1 or WP_069643463.1 or WP_069643992.1 | -
UAPGR: UDP-N-acetylenolpyruvoylglucosamine reductase | H+ + NADPH + UDP-N-acetyl-3-O-(1-carboxyvinyl)-D-glucosamine => NADP+ + UDP-N-acetylmuramate | cytosol | 1.3.1.98 | WP_069643279.1 | -
UAMAS: UDP-N-acetylmuramoyl-L-alanine synthetase | L-Alanine + ATP + UDP-N-acetylmuramate => ADP + H+ + Phosphate + UDP-N-acetylmuramoyl-L-alanine | cytosol | 6.3.2.8 | WP_069641810.1 | -
UAMAGS: UDP-N-acetylmuramoyl-L-alanyl-D-glutamate synthetase | ATP + D-Glutamate + UDP-N-acetylmuramoyl-L-alanine => ADP + H+ + Phosphate + UDP-N-acetylmuramoyl-L-alanyl-D-glutamate | cytosol | 6.3.2.9 | WP_069643995.1 | -
UAAGDS: UDP-N-acetylmuramoyl-L-alanyl-D-glutamyl-meso-2,6-diaminopimelate synthetase | Meso-2,6-Diaminoheptanedioate + ATP + UDP-N-acetylmuramoyl-L-alanyl-D-glutamate => ADP + H+ + Phosphate + UDP-N-acetylmuramoyl-L-alanyl-D-gamma-glutamyl-meso-2,6-diaminopimelate | cytosol | 6.3.2.13 | WP_069643997.1 | -
GALUi: UTP-glucose-1-phosphate uridylyltransferase (irreversible) | D-Glucose 1-phosphate + H+ + UTP => Diphosphate + UDPglucose | cytosol | 2.7.7.9 | WP_069642595.1 | -
UDPGD: UDPglucose 6-dehydrogenase | H2O + 2 NAD+ + UDPglucose => 3 H+ + 2 NADH + UDP-D-glucuronate | cytosol | 1.1.1.22 | WP_069643405.1 | -
GF6PTA: Glutamine-fructose-6-phosphate transaminase | D-Fructose 6-phosphate + L-Glutamine => D-Glucosamine 6-phosphate + L-Glutamate | cytosol | 2.6.1.16 | WP_069642618.1 | -
PGAMT: Phosphoglucosamine mutase | D-Glucosamine 1-phosphate <=> D-Glucosamine 6-phosphate | cytosol | 5.4.2.10 | WP_069642616.1 | -
GLUR: Glutamate racemase | D-Glutamate <=> L-Glutamate | cytosol | 5.1.1.3 | WP_069641775.1 | -
MDDCP5ex: Murein D,D-carboxypeptidase (murein5p3p) (periplasm) | H2O + Two linked disacharide pentapeptide and tripeptide murein units (uncrosslinked, middle of chain) => D-Alanine + Two linked disacharide tetrapeptide and tripeptide murein units (uncrosslinked, middle of chain) | extracellular space | 3.4.16.4 | WP_069641972.1 or WP_069642219.1 | -
MPTGex: Murein polymerizing transglycosylase | 2 Undecaprenyl-diphospho-N-acetylmuramoyl-(N-acetylglucosamine)-L-ala-D-glu-meso-2,6-diaminopimeloyl-D-ala-D-ala => 2 H+ + Two linked disacharide pentapeptide murein units (uncrosslinked, middle of chain) + 2 Undecaprenyl diphosphate | extracellular space | - | WP_084019500.1 | -
MCTP1Aex: Murein crosslinking transpeptidase 1A:(A2pm->D-ala) (periplasm) | Two linked disacharide pentapeptide murein units (uncrosslinked, middle of chain) => D-Alanine + Two disacharide linked murein units, pentapeptide crosslinked tetrapeptide (A2pm->D-ala) (middle of chain) | extracellular space | - | WP_084019500.1 | -
MDDCP1ex: Murein D,D-carboxypeptidase (murein5px4p) (periplasm) | H2O + Two disacharide linked murein units, pentapeptide crosslinked tetrapeptide (A2pm->D-ala) (middle of chain) => D-Alanine + Two disacharide linked murein units, tetrapeptide corsslinked tetrapeptide (A2pm->D-ala) (middle of chain) | extracellular space | 3.4.16.4 | WP_069641972.1 or WP_069642219.1 | -
MCTP1Bex: Murein crosslinking transpeptidase 1B:(A2pm->A2pm) (periplasm) | Two linked disacharide pentapeptide murein units (uncrosslinked, middle of chain) => D-Alanyl-D-alanine + Two disacharide linked murein units, pentapeptide corsslinked tripeptide (A2pm->A2pm) (middle of chain) | extracellular space | - | WP_084019500.1 | -
MDDCP3ex: Murein D,D-carboxypeptidase (murein5p5p) (periplasm) | H2O + Two linked disacharide pentapeptide murein units (uncrosslinked, middle of chain) => D-Alanine + Two linked disacharide pentapeptide and tetrapeptide murein units (uncrosslinked, middle of chain) | extracellular space | 3.4.16.4 | WP_069641972.1 or WP_069642219.1 | -
MDDCP4ex: Murein D,D-carboxypeptidase (murein5p4p) (periplasm) | H2O + Two linked disacharide pentapeptide and tetrapeptide murein units (uncrosslinked, middle of chain) => D-Alanine + Two linked disacharide tetrapeptide murein units (uncrosslinked, middle of chain) | extracellular space | 3.4.16.4 | WP_069641972.1 or WP_069642219.1 | -
MPTG2ex: Murein polymerizing transglycosylase 2 (three linked units) | Two linked disacharide pentapeptide murein units (uncrosslinked, middle of chain) + Undecaprenyl-diphospho-N-acetylmuramoyl-(N-acetylglucosamine)-L-ala-D-glu-meso-2,6-diaminopimeloyl-D-ala-D-ala => H+ + Three linked disacharide pentapeptide murein units (uncrosslinked, middle of chain) + Undecaprenyl diphosphate | extracellular space | - | WP_084019500.1 | -
MCTP2Aex: Murein crosslinking transpeptidase 1A:(A2pm->D-ala) (periplasm) | Three linked disacharide pentapeptide murein units (uncrosslinked, middle of chain) => 2 D-Alanine + Three disacharide linked murein units (pentapeptide crosslinked tetrapeptide (A2pm->D-ala) tetrapeptide corsslinked tetrapeptide (A2pm->D-ala)) (middle of chain) | extracellular space | - | WP_084019500.1 | -
MDDCP2ex: Murein D,D-carboxypeptidase (murein5px4px4p) (periplasm) | H2O + Three disacharide linked murein units (pentapeptide crosslinked tetrapeptide (A2pm->D-ala) tetrapeptide corsslinked tetrapeptide (A2pm->D-ala)) (middle of chain) => D-Alanine + Three disacharide linked murein units (tetrapeptide crosslinked tetrapeptide (A2pm->D-ala) & tetrapeptide corsslinked tetrapeptide (A2pm->D-ala)) (middle of chain) | extracellular space | 3.4.16.4 | WP_069641972.1 or WP_069642219.1 | -
UDCPDP: Undecaprenyl-diphosphatase | H2O + Undecaprenyl diphosphate => H+ + Phosphate + Undecaprenyl phosphate | cytosol | - | WP_069642529.1 or WP_069643046.1 or WP_084019361.1 | -